Pathway: One carbon pool by folate - Paucibacter sp. KCTC 42545
KEGG pathway pkt00670
Organism: Paucibacter sp. KCTC 42545 (Prokaryotes > Bacteria > Betaproteobacteria > Roseateles)
The steps and any description are KEGG's general ones. This genome's genes are matched to them by orthology.
Only part of this genome's gene assignments is listed here.
Class: Metabolism > Metabolism of cofactors and vitamins

C1-unit interconversion, prokaryotes (module M00140, complete in this genome):
1. Tetrahydrofolate <=> 5,10-Methylenetetrahydrofolate. 5,10-Methylenetetrahydrofolate + Glycine + H2O <=> Tetrahydrofolate + L-Serine (R00945, EC 2.1.2.1). Catalysed by glycine hydroxymethyltransferase: glyA (AT984_07155).
2. 5,10-Methylenetetrahydrofolate <=> 5,10-Methenyltetrahydrofolate. 5,10-Methylenetetrahydrofolate + NADP+ <=> 5,10-Methenyltetrahydrofolate + NADPH (R01220, EC 1.5.1.5). Catalysed by methylenetetrahydrofolate dehydrogenase (NADP+) / methenyltetrahydrofolate cyclohydrolase: AT984_02910.
3. 5,10-Methenyltetrahydrofolate <=> 10-Formyltetrahydrofolate. 5,10-Methenyltetrahydrofolate + H2O <=> 10-Formyltetrahydrofolate + H+ (R01655, EC 3.5.4.9). Catalysed by methylenetetrahydrofolate dehydrogenase (NADP+) / methenyltetrahydrofolate cyclohydrolase: AT984_02910.
4. 10-Formyltetrahydrofolate <=> Tetrahydrofolate. Tetrahydrofolate + Formate + ATP <=> ADP + Orthophosphate + 10-Formyltetrahydrofolate (R00943, EC 6.3.4.3). Catalysed by formate--tetrahydrofolate ligase: AT984_08600.

Methionine degradation (module M00035, partly present):
1. L-Methionine => S-Adenosyl-L-methionine. Orthophosphate + Diphosphate + S-Adenosyl-L-methionine <=> ATP + L-Methionine + H2O (R00177, EC 2.5.1.6). Catalysed by S-adenosylmethionine synthetase: AT984_00460.
2. S-Adenosyl-L-methionine => S-Adenosyl-L-homocysteine. Reaction R04858.
3. S-Adenosyl-L-homocysteine => L-Homocysteine. S-Adenosyl-L-homocysteine + H2O <=> Adenosine + L-Homocysteine (R00192, EC 3.13.2.1). Catalysed by adenosylhomocysteinase: AT984_00430.
4. L-Serine + L-Homocysteine => L-Cystathionine. Reaction R01290.

Further reactions:
Betaine aldehyde => Betaine. Betaine aldehyde + NAD+ + H2O <=> Betaine + NADH + 2 H+ (R02565, EC 1.2.1.8). Catalysed by betaine-aldehyde dehydrogenase: AT984_07935.
Betaine aldehyde => Betaine. Betaine aldehyde + NADP+ + H2O <=> Betaine + NADPH + 2 H+ (R02566, EC 1.2.1.8). Catalysed by betaine-aldehyde dehydrogenase: AT984_07935.
5-Methyltetrahydrofolate <=> Tetrahydrofolate. 5-Methyltetrahydrofolate + L-Homocysteine <=> Tetrahydrofolate + L-Methionine (R00946, EC 2.1.1.13). Catalysed by 5-methyltetrahydrofolate--homocysteine methyltransferase: AT984_20940.
Tetrahydrofolate <=> 5,10-Methylenetetrahydrofolate. [Protein]-S8-aminomethyldihydrolipoyllysine + Tetrahydrofolate <=> Dihydrolipoylprotein + 5,10-Methylenetetrahydrofolate + Ammonia (R04125, EC 2.1.2.10). Catalysed by glycine cleavage system T protein (aminomethyltransferase): gcvT (AT984_07855).
5,10-Methylenetetrahydrofolate <=> Dihydrofolate. dUMP + 5,10-Methylenetetrahydrofolate <=> Dihydrofolate + dTMP (R02101, EC 2.1.1.45). Catalysed by thymidylate synthase: AT984_08550.
Dihydrofolate <=> Tetrahydrofolate. Tetrahydrofolate + NAD+ <=> Dihydrofolate + NADH + H+ (R00936, EC 1.5.1.3). Catalysed by dihydrofolate reductase: AT984_08555.
Dihydrofolate <=> Tetrahydrofolate. Tetrahydrofolate + NADP+ <=> Dihydrofolate + NADPH + H+ (R00939, EC 1.5.1.3). Catalysed by dihydrofolate reductase: AT984_08555.
5,10-Methylenetetrahydrofolate => 5-Methyltetrahydrofolate. 5-Methyltetrahydrofolate + NAD+ <=> 5,10-Methylenetetrahydrofolate + NADH + H+ (R07168, EC 1.5.1.54). Catalysed by methylenetetrahydrofolate reductase (NADH): AT984_00420.
5,10-Methenyltetrahydrofolate => Folinic acid. Folinic acid <=> 5,10-Methenyltetrahydrofolate + H2O (R02300, EC 2.1.2.10). Catalysed by glycine cleavage system T protein (aminomethyltransferase): gcvT.
Folinic acid => 5,10-Methenyltetrahydrofolate. ATP + Folinic acid + H+ <=> ADP + Orthophosphate + 5,10-Methenyltetrahydrofolate (R02301, EC 6.3.3.2). Catalysed by 5-formyltetrahydrofolate cyclo-ligase: AT984_00340, AT984_00380.
5,10-Methenyltetrahydrofolate => Tetrahydrofolate. 5'-Phosphoribosylglycinamide + 5,10-Methenyltetrahydrofolate + H2O <=> 5'-Phosphoribosyl-N-formylglycinamide + Tetrahydrofolate (R04326, EC 2.1.2.2). Catalysed by phosphoribosylglycinamide formyltransferase 1: AT984_09825.
10-Formyltetrahydrofolate => Tetrahydrofolate. 10-Formyltetrahydrofolate + H2O <=> Formate + Tetrahydrofolate (R00944, EC 3.5.1.10). Catalysed by formyltetrahydrofolate deformylase: purU (AT984_03985).
10-Formyltetrahydrofolate <=> Tetrahydrofolate. 10-Formyltetrahydrofolate + 5'-Phosphoribosylglycinamide <=> Tetrahydrofolate + 5'-Phosphoribosyl-N-formylglycinamide (R04325, EC 2.1.2.2). Catalysed by phosphoribosylglycinamide formyltransferase 1: AT984_09825.
10-Formyltetrahydrofolate <=> Tetrahydrofolate. 10-Formyltetrahydrofolate + 1-(5'-Phosphoribosyl)-5-amino-4-imidazolecarboxamide <=> Tetrahydrofolate + 1-(5'-Phosphoribosyl)-5-formamido-4-imidazolecarboxamide (R04560, EC 2.1.2.3). Catalysed by phosphoribosylaminoimidazolecarboxamide formyltransferase / IMP cyclohydrolase: purH (AT984_14080).
Folate => Tetrahydrofolate. Tetrahydrofolate + 2 NAD+ <=> Folate + 2 NADH + 2 H+ (R00937, EC 1.5.1.3). Catalysed by dihydrofolate reductase: AT984_08555.
Folate => Tetrahydrofolate. Tetrahydrofolate + 2 NADP+ <=> Folate + 2 NADPH + 2 H+ (R00940, EC 1.5.1.3). Catalysed by dihydrofolate reductase: AT984_08555.
Folate <=> Dihydrofolate. Dihydrofolate + NAD+ <=> Folate + NADH + H+ (R02235, EC 1.5.1.3). Catalysed by dihydrofolate reductase: AT984_08555.
Folate <=> Dihydrofolate. Dihydrofolate + NADP+ <=> Folate + NADPH + H+ (R02236, EC 1.5.1.3). Catalysed by dihydrofolate reductase: AT984_08555.

Other genes on the map:
AT984_07845: glycine dehydrogenase (aminomethyl-transferring) [K00281; EC 1.4.4.2]
AT984_02935: dihydrolipoamide dehydrogenase [K00382; EC 1.8.1.4]
AT984_12645: dihydrolipoamide dehydrogenase [K00382; EC 1.8.1.4]
AT984_12045: glycine cleavage system protein H [K02437]

Modules complete in this genome:
Tetrahydrofolate biosynthesis, GTP => THF (M00126)
C1-unit interconversion, prokaryotes (M00140)
Glycine cleavage system (M00621)
